Methane metabolism - Chryseobacterium salivictor
KEGG pathway csal00680
Organism: Chryseobacterium salivictor (Prokaryotes > Bacteria > Bacteroidota > Chryseobacterium)
Derived from the reference map by orthology, which does not show that the pathway is active here.
Only part of this genome's gene assignments is listed here.
Class: Metabolism > Energy metabolism

Methane is metabolized principally by methanotrophs and methanogens in the global carbon cycle. Methanotrophs consume methane as the only source of carbon, while methanogens produce methane as a metabolic byproduct. Methylotrophs, which are microorganisms that can obtain energy for growth by oxidizing one-carbon compounds, such as methanol and methane, are situated between methanotrophs and methanogens. Methanogens can obtain energy for growth by converting a limited number of substrates to methane under anaerobic conditions. Three types of methanogenic pathways are known: CO2 to methane, methanol to methane, and acetate to methane. Methanogens use 2-mercaptoethanesulfonate (CoM; coenzyme M) as the terminal methyl carrier in methanogenesis and have four enzymes for CoM biosynthesis. Coenzyme B-Coenzyme M heterodisulfide reductase (Hdr), requiring for the final reaction steps of methanogenic pathway, is divided into two types: cytoplasmic HdrABC in most methanogens and membrane-bound HdrED in Methanosarcina species. In methanotrophs and methyltrophs methane is oxidized to form formaldehyde, which is at the diverging point for further oxidation to CO2 for energy source and assimilation for biosynthesis. There are three pathways that convert formaldehyde to C2 or C3 compounds: serine pathway, ribulose monophosphate pathway, and xylulose monophosphate pathway. The first two pathways are found in prokaryotes and the third is found in yeast. As a special case of methylotrophs, various amines can be used as carbon sources in trimethylamine metabolism.

Serine biosynthesis, glycerate-3P => serine (module M00020, partly present):
Step 1: 3-Phospho-D-glycerate => 3-Phosphonooxypyruvate. 3-Phospho-D-glycerate + NAD+ <=> 3-Phosphonooxypyruvate + NADH + H+ (R01513, EC 1.1.1.95). Catalysed by D-3-phosphoglycerate dehydrogenase / 2-oxoglutarate reductase: NBC122_00067, NBC122_00726, NBC122_02898.
Step 2: 3-Phosphonooxypyruvate => O-Phospho-L-serine. O-Phospho-L-serine + 2-Oxoglutarate <=> 3-Phosphonooxypyruvate + L-Glutamate (R04173, EC 2.6.1.52). Catalysed by phosphoserine aminotransferase: serC (NBC122_02897).
Step 3: O-Phospho-L-serine => L-Serine. Reaction R00582.

Formaldehyde assimilation, xylulose monophosphate pathway (module M00344, partly present):
Step 1: Formaldehyde => Glycerone. Reaction R01440.
Step 2: Glycerone => Glycerone phosphate. Reaction R01011.
Step 3: Glycerone phosphate <=> D-Fructose 1,6-bisphosphate. D-Fructose 1,6-bisphosphate <=> Glycerone phosphate + D-Glyceraldehyde 3-phosphate (R01068, EC 4.1.2.13). Catalysed by fructose-bisphosphate aldolase, class I: fda (NBC122_00191); fructose-bisphosphate aldolase, class II: fbaA (NBC122_01012).
Step 4: D-Fructose 1,6-bisphosphate => D-Fructose 6-phosphate. D-Fructose 1,6-bisphosphate + H2O <=> D-Fructose 6-phosphate + Orthophosphate (R00762, EC 3.1.3.11). Catalysed by fructose-1,6-bisphosphatase I: fbp (NBC122_00307).

Further reactions:
Glycine => L-Serine. 5,10-Methylenetetrahydrofolate + Glycine + H2O <=> Tetrahydrofolate + L-Serine (R00945, EC 2.1.2.1). Catalysed by glycine hydroxymethyltransferase: glyA (NBC122_01528).
2-Phospho-D-glycerate <=> Phosphoenolpyruvate. 2-Phospho-D-glycerate <=> Phosphoenolpyruvate + H2O (R00658, EC 4.2.1.11). Catalysed by enolase 1/2/3: eno (NBC122_01228).
Phosphoenolpyruvate => Oxaloacetate. Orthophosphate + Oxaloacetate <=> H2O + Phosphoenolpyruvate + CO2 (R00345, EC 4.1.1.31). Catalysed by phosphoenolpyruvate carboxylase: ppc (NBC122_01907).
Oxaloacetate => (S)-Malate. (S)-Malate + NAD+ <=> Oxaloacetate + NADH + H+ (R00342, EC 1.1.1.37). Catalysed by malate dehydrogenase: mdh (NBC122_01417).
Coenzyme M 7-mercaptoheptanoylthreonine-phosphate heterodisulfide => Coenzyme B + Coenzyme M. Coenzyme M 7-mercaptoheptanoylthreonine-phosphate heterodisulfide + Dihydromethanophenazine <=> Coenzyme B + Coenzyme M + Methanophenazine (R04540, EC 1.8.98.1). Catalysed by heterodisulfide reductase subunit D: lutA (NBC122_00751).
Acetate <=> Acetyl-CoA. ATP + Acetate + CoA <=> AMP + Diphosphate + Acetyl-CoA (R00235, EC 6.2.1.1). Catalysed by acetyl-CoA synthetase: acsA (NBC122_00022).
(2R)-3-Sulfolactate => 3-Sulfopyruvate. (2R)-3-Sulfolactate + NAD+ <=> 3-Sulfopyruvate + NADH + H+ (R07136, EC 1.1.1.37). Catalysed by malate dehydrogenase: mdh.
D-Fructose 6-phosphate => D-Fructose 1,6-bisphosphate. ATP + D-Fructose 6-phosphate <=> ADP + D-Fructose 1,6-bisphosphate (R00756, EC 2.7.1.11). Catalysed by 6-phosphofructokinase 1: pfkA (NBC122_01747); 6-phosphofructokinase 2: pfkB (NBC122_00092).
L-Serine => 5,10-Methylenetetrahydromethanopterin. L-Serine + 5,6,7,8-Tetrahydromethanopterin <=> 5,10-Methylenetetrahydromethanopterin + Glycine + H2O (R09099, EC 2.1.2.1). Catalysed by glycine hydroxymethyltransferase: glyA.
2-Phospho-D-glycerate <=> 3-Phospho-D-glycerate (R01518, EC 5.4.2.11, 5.4.2.12). Catalysed by 2,3-bisphosphoglycerate-dependent phosphoglycerate mutase: gpmA_2 (NBC122_01800); 2,3-bisphosphoglycerate-independent phosphoglycerate mutase: gpmI (NBC122_02425).
Pyruvate => Phosphoenolpyruvate. ATP + Pyruvate + H2O <=> AMP + Phosphoenolpyruvate + Orthophosphate (R00199, EC 2.7.9.2). Catalysed by pyruvate, water dikinase: ppsA (NBC122_01411).
Trimethylamine => Trimethylamine N-oxide. Trimethylamine + NADPH + H+ + Oxygen <=> Trimethylamine N-oxide + NADP+ + H2O (R05623, EC 1.14.13.148). Catalysed by trimethylamine monooxygenase: hapE (NBC122_01708).
